Ppan
Organism: Mus musculus (translated from human by orthology)
Identifier: Q91YU8
Protein name: Suppressor of SWI4 1 homolog

Regulation collected from pathway and interaction resources:
- Signalling regulators without a cited paper, each acts on Ppan: Atm [SPIKE]
- Foxp3 (Forkhead box protein P3) regulates transcription of Ppan [HTRIdb; PMID 20554955]
- Hif1a (Hypoxia-inducible factor 1-alpha) regulates transcription of Ppan [HTRIdb; PMID 19828020]
- Binding partners, no direction known: App [HINT, InnateDB; PMID 21244100, 21832049]